Organism: Citrullus lanatus subsp. vulgaris cv. Charleston Gray
Source: WatermelonCyc enzyme list, placed on PMN pathways by enzyme name (computationally predicted pathway/genome database)

Reactions in order:
1. a tRNAglu + L-glutamate + ATP => an L-glutamyl-[tRNAGlu] + diphosphate + AMP (EC 6.1.1.17)
   no enzyme is linked to this step in the database
2. an L-glutamyl-[tRNAGlu] + NADPH + H+ => (S)-4-amino-5-oxopentanoate + NADP+ + a tRNAglu (EC 1.2.1.70)
   enzyme: glutamyl-tRNA reductase, encoded by CLCG08G011910, CLCG09G016390
3. (S)-4-amino-5-oxopentanoate => 5-aminolevulinate (EC 5.4.3.8)
   enzyme: glutamate-1-semialdehyde aminotransferase, encoded by CLCG09G016340
4. 2 5-aminolevulinate => H+ + 2 H2O + porphobilinogen (EC 4.2.1.24)
   enzyme: porphobilinogen synthase, encoded by CLCG11G008960
5. 4 porphobilinogen + H2O => preuroporphyrinogen + 4 ammonium (EC 2.5.1.61)
   enzyme: hydroxymethylbilane synthase, encoded by CLCG10G012060
6. preuroporphyrinogen => uroporphyrinogen-III + H2O (EC 4.2.1.75)
   enzyme: uroporphyrinogen-III synthase, encoded by CLCG08G015630
7. uroporphyrinogen-III + 4 H+ => coproporphyrinogen III + 4 CO2 (EC 4.1.1.37)
   enzyme: uroporphyrinogen decarboxylase, encoded by CLCG07G004870, CLCG07G010290
8. coproporphyrinogen III + dioxygen + 2 H+ => protoporphyrinogen IX + 2 CO2 + 2 H2O (EC 1.3.3.3)
   enzyme: coproporphyrinogen III oxidase, encoded by CLCG07G011020
9. protoporphyrinogen IX + 3 dioxygen => protoporphyrin IX + 3 hydrogen peroxide (EC 1.3.3.4)
   enzyme: protoporphyrinogen oxidase, encoded by CLCG11G006970, CLCG01G007200
10. protoporphyrin IX + Fe2+ => protoheme + 2 H+ (EC 4.98.1.1; location: periplasm (sensu Gram-negative Bacteria), cytosol)
   enzyme: ferrochelatase, encoded by CLCG02G018770, CLCG08G016940

Genes (13): CLCG08G011910, CLCG09G016390, CLCG09G016340, CLCG11G008960, CLCG10G012060, CLCG08G015630, CLCG07G004870, CLCG07G010290, CLCG07G011020, CLCG11G006970, CLCG01G007200, CLCG02G018770, CLCG08G016940

This is the pathway superpathay of heme b biosynthesis from glutamate

Identifier: PWY-5918
Pathway class: Heme b Biosynthesis
Sub-pathways: heme b biosynthesis I (aerobic); tetrapyrrole biosynthesis I (from glutamate)
Linked pathways: L-glutamate -> L-glutamate Biosynthesis
Evidence in the reference record: computational

Summary (from the reference record of this pathway):
Heme (protoheme, heme b) is an iron-containing prosthetic group found in many essential proteins including cytochromes and heme-containing globins. In addition to its role in oxidative metabolism, heme also functions as a regulatory molecule in transcription, translation, protein targeting, protein stability, and cellular differentiation. Heme is a porphyrin member of the cyclic tetrapyrroles. Even though it is biosynthesized as protoheme, different derivatives of protoheme can be formed that differ in modifications to the porphyrin ring, including how it is bound to the protein, such as heme o, heme a, heme c, and heme d. The protoheme biosynthetic pathway shown here is found in some bacteria (including Escherichia coli), archaea, and plants. In these organisms the tetrapyrrole biosynthesis pathway starts with glutamate (see above and tetrapyrrole biosynthesis I (from glutamate)). In many other organisms, including animals, fungi, apicomplexan protozoa (such as the malaria parasite Plasmodium falciparum [PMID 15144063]), and members of the α-proteobacteria, the tetrapyrrole biosynthesis pathway starts with glycine and succinyl-CoA. Both the glycine and glutamate pathways are present in the chloroplast-containing Euglena gracilis (reviewed in [PMID 13680202, 15576047, 12051904, 16093570]).
